Organism: Camelina sativa

Inferred computationally, by protein orthology, from the curated rice pathway; names of forms and residue numbers follow that pathway's proteins.

Steps:

Step 1. sucrose+sucrose->1-kestotriose+beta-D-glucose
2 Suc => 1-kestotriose + beta-D-glucose
Takes place in: cytosol
Catalyst: Homologues of glycosyl hydrolases (LOC_OS02G01590.1), sucrose 1F-fructosyltransferase activity (EC 2.4.1.99)
Where:
  Suc = sucrose
  1-kestotriose = 1-kestose
  beta-D-glucose = D-glucopyranose
  Homologues of glycosyl hydrolases (LOC_OS02G01590.1) = any of Csa07g063950, Csa16g055370, Csa07g063960, LOC104755489, Csa16g055360, Csa09g097280, LOC104771169, Csa09g097270, LOC104739876

Members (9): Csa07g063950, Csa07g063960, Csa09g097270, Csa09g097280, Csa16g055360, Csa16g055370, LOC104739876, LOC104755489, LOC104771169

Name of the pathway: Fructan biosynthesis
Plant Reactome R-CST-1119360; GO: fructan biosynthetic process (GO:0010146)

Parent pathway: Carbohydrate metabolism